Purine catabolism in Bacteroides stercoris ERR1204039
Subsystem of AGORA2 Bacteroides stercoris ERR1204039, a genome-scale metabolic model of Bacteroides stercoris ERR1204039, version 2.01. It holds 8 reactions and 8 genes.

1. 5aizc decarboxylase, EC 4.1.1.21
   5-amino-1-(5-phospho-D-ribosyl)imidazole-4-carboxylate + H+ -> 5-amino-1-(5-phospho-D-ribosyl)imidazole + CO2  (cytosol)
   Genes: (unknown gene and ERR1204039.contigs.RAST.CDS.1640) or ERR1204039.contigs.RAST.CDS.1640
   MetaNetX MNXR81638

2. 5-Nucleotidase (IMP), EC 3.1.3.5, 3.1.3.99
   H2O + IMP -> Inosine + phosphate  (cytosol)
   Genes: ERR1204039.contigs.RAST.CDS.192 or ERR1204039.contigs.RAST.CDS.193 or ERR1204039.contigs.RAST.CDS.148
   Rhea 27721; KEGG R01126; MetaNetX MNXR102030

3. Purine-Nucleoside Phosphorylase (Inosine), EC 2.4.2.1, 2.4.2.15
   Inosine + phosphate <-> Hypoxanthine + alpha-D-Ribose 1-phosphate  (cytosol)
   Genes: ERR1204039.contigs.RAST.CDS.2511 or ERR1204039.contigs.RAST.CDS.1297
   Rhea 27649; KEGG R01863; MetaNetX MNXR103347

4. Purine-Nucleoside Phosphorylase (Deoxyinosine), EC 2.4.2.1, 2.4.2.4
   Deoxyinosine + phosphate <-> 2-Deoxy-D-ribose 1-phosphate + Hypoxanthine  (cytosol)
   Genes: ERR1204039.contigs.RAST.CDS.2511 or ERR1204039.contigs.RAST.CDS.1297
   Rhea 27753; KEGG R02748; MetaNetX MNXR103348

5. Purine-Nucleoside Phosphorylase (Deoxyadenosine), EC 2.4.2.1
   2-deoxyadenosine + phosphate <-> 2-Deoxy-D-ribose 1-phosphate + Adenine  (cytosol)
   Genes: ERR1204039.contigs.RAST.CDS.2511 or ERR1204039.contigs.RAST.CDS.1297
   Rhea 27745; KEGG R02557; MetaNetX MNXR103344

6. Purine-Nucleoside Phosphorylase (Deoxyguanosine), EC 2.4.2.1, 2.4.2.4
   Deoxyguanosine + phosphate <-> 2-Deoxy-D-ribose 1-phosphate + Guanine  (cytosol)
   Genes: ERR1204039.contigs.RAST.CDS.2511 or ERR1204039.contigs.RAST.CDS.1297
   Rhea 27741; KEGG R01969; MetaNetX MNXR103346

7. Purine-Nucleoside Phosphorylase (Guanosine), EC 2.4.2.1, 2.4.2.15
   Guanosine + phosphate <-> Guanine + alpha-D-Ribose 1-phosphate  (cytosol)
   Genes: ERR1204039.contigs.RAST.CDS.2511 or ERR1204039.contigs.RAST.CDS.1297
   Rhea 13236; KEGG R02147; MetaNetX MNXR103345

8. Xanthine phosphoribosyltransferase, reversible, EC 2.4.2.22, 2.4.2.8
   Diphosphate + Xanthosine 5-phosphate <-> 5-Phospho-alpha-D-ribose 1-diphosphate + Xanthine  (cytosol)
   Genes: ERR1204039.contigs.RAST.CDS.2749 or ERR1204039.contigs.RAST.CDS.1130
   MetaNetX MNXR70076